A KEGG organism pathway
Organism: Paludibaculum fermentans (Prokaryotes > Bacteria > Acidobacteriota > Paludibaculum)
Projected from a reference pathway through KEGG orthologs, so not all of it need apply to this organism.

Reaction sequence 1 (genes listed for only part of it)
1. Triacylglycerol => 1,2-Diacyl-sn-glycerol. Triacylglycerol + H2O <=> 1,2-Diacyl-sn-glycerol + Fatty acid (R02250, EC 3.1.1.3). Catalysed by triacylglycerol lipase: IRI77_35565, IRI77_13420.
2. 1,2-Diacyl-sn-glycerol => 1-Acylglycerol. 1,2-Diacyl-sn-glycerol + H2O <=> 1-Acylglycerol + Fatty acid (R02687, EC 3.1.1.3). Catalysed by triacylglycerol lipase: IRI77_35565, IRI77_13420.
3. 1-Acylglycerol => Glycerol. Reaction R01351. No gene is listed for this step.

Further reactions
1-Acyl-sn-glycerol 3-phosphate => Phosphatidate. Phosphatidate + CoA <=> 1-Acyl-sn-glycerol 3-phosphate + Acyl-CoA (R02241, EC 2.3.1.51). Catalysed by 1-acyl-sn-glycerol-3-phosphate acyltransferase: IRI77_21410, IRI77_27510.
Glycerol => sn-Glycerol 3-phosphate. ATP + Glycerol <=> ADP + sn-Glycerol 3-phosphate (R00847, EC 2.7.1.30). Catalysed by glycerol kinase: glpK (IRI77_35545), glpK (IRI77_01135).
Acyl phosphate + sn-Glycerol 3-phosphate => 1-Acyl-sn-glycerol 3-phosphate. Acyl phosphate + sn-Glycerol 3-phosphate <=> 1-Acyl-sn-glycerol 3-phosphate + Orthophosphate (R12241, EC 2.3.1.275). Catalysed by acyl phosphate:glycerol-3-phosphate acyltransferase: plsY (IRI77_36040).
1,2-Diacyl-sn-glycerol => Phosphatidate. ATP + 1,2-Diacyl-sn-glycerol <=> ADP + Phosphatidate (R02240, EC 2.7.1.107). Catalysed by diacylglycerol kinase (ATP): IRI77_14675.
Digalactosyl-diacylglycerol => 1,2-Diacyl-3-beta-D-galactosyl-sn-glycerol. Digalactosyl-diacylglycerol + H2O <=> 1,2-Diacyl-3-beta-D-galactosyl-sn-glycerol + D-Galactose (R04470, EC 3.2.1.22). Catalysed by alpha-galactosidase: melA (IRI77_35480); alpha-galactosidase: IRI77_37345, IRI77_04670, IRI77_05970, IRI77_09910, IRI77_11485, IRI77_32850.
D-Glycerate => 2-Phospho-D-glycerate. D-Glycerate + ATP <=> 2-Phospho-D-glycerate + ADP (R08572, EC 2.7.1.165). Catalysed by glycerate 2-kinase: IRI77_20630.
Glycerol <=> D-Glyceraldehyde. Glycerol + NADP+ <=> D-Glyceraldehyde + NADPH + H+ (R01041, EC 1.1.1.2). Catalysed by alcohol dehydrogenase (NADP+): IRI77_22255; alcohol dehydrogenase (NADP+): IRI77_30580.
Acyl-[acyl-carrier protein] => Acyl phosphate. Acyl-[acyl-carrier protein] + Orthophosphate <=> Acyl phosphate + Acyl-carrier protein (R12240, EC 2.3.1.274). Catalysed by phosphate acyltransferase: plsX (IRI77_04745).

Name of this pathway: Glycerolipid metabolism - Paludibaculum fermentans
KEGG pathway pfer00561
Class: Metabolism > Lipid metabolism
